sjapgem S.japonica carotenoid curated: fatty acid biosynthesis initiation I
Organism: Saccharina japonica
3 reactions and 20 genes.

1. acetyl-CoA carboxyltransferase
   a [carboxyl-carrier protein dimer]-N6-carboxybiotinyl-L-lysine + acetyl-CoA -> malonyl-CoA + a [biotin carboxyl-carrier-protein dimer]-N6-biotinyl-L-lysine  (cytosol)
   Genes: (SJ14528) or (SJ14529) or (SJ06726) or (SJ17987) or (SJ00484)

2. fatty acid synthase
   a holo-[acyl-carrier protein] + malonyl-CoA -> CoA + a malonyl-[acp]  (cytosol)
   Genes: (SJ06617) or (SJ03883) or (SJ18059) or (SJ10624) or (SJ19629) or (SJ04769) or (SJ00320) or (SJ00613) or (SJ06616) or (SJ04443) or (SJ06944) or (SJ13014) or (SJ11672) or (SJ15983) or (SJ17743)

3. β-ketoacyl-ACP synthase
   acetyl-CoA + a malonyl-[acp] + H+ -> an acetoacetyl-[acp] + CoA + CO2  (cytosol)
   Genes: SJ15983

Genes: SJ15983, SJ06617, SJ03883, SJ18059, SJ10624, SJ19629, SJ04769, SJ00320, SJ00613, SJ06616, SJ04443, SJ06944, SJ13014, SJ11672, SJ17743, SJ14528, SJ14529, SJ06726, SJ17987, SJ00484